A KEGG organism pathway
Organism: Spiroplasma syrphidicola (Prokaryotes > Bacteria > Mycoplasmatota > Spiroplasma)
The steps and any description are KEGG's general ones. This genome's genes are matched to them by orthology.
Only part of this genome's gene assignments is listed here.

Reactions:
Phosphatidate => CDP-diacylglycerol. CTP + Phosphatidate <=> Diphosphate + CDP-diacylglycerol (R01799, EC 2.7.7.41). Catalysed by phosphatidate cytidylyltransferase: cdsA (SSYRP_v1c03410).
sn-Glycerol 3-phosphate <=> Glycerone phosphate. sn-Glycerol 3-phosphate + NAD+ <=> Glycerone phosphate + NADH + H+ (R00842, EC 1.1.1.94). Catalysed by glycerol-3-phosphate dehydrogenase (NAD(P)+): gpsA (SSYRP_v1c03110).
1-Acyl-sn-glycerol 3-phosphate => Phosphatidate. Phosphatidate + CoA <=> 1-Acyl-sn-glycerol 3-phosphate + Acyl-CoA (R02241, EC 2.3.1.51). Catalysed by 1-acyl-sn-glycerol-3-phosphate acyltransferase: plsC (SSYRP_v1c03740).
sn-Glycerol 3-phosphate <=> Glycerone phosphate. sn-Glycerol 3-phosphate + NADP+ <=> Glycerone phosphate + NADPH + H+ (R00844, EC 1.1.1.94). Catalysed by glycerol-3-phosphate dehydrogenase (NAD(P)+): gpsA.
sn-Glycerol 3-phosphate => 1-Acyl-sn-glycerol 3-phosphate. Acyl phosphate + sn-Glycerol 3-phosphate <=> 1-Acyl-sn-glycerol 3-phosphate + Orthophosphate (R12241, EC 2.3.1.275). Catalysed by acyl phosphate:glycerol-3-phosphate acyltransferase: plsY (SSYRP_v1c05590).
CDP-diacylglycerol => Phosphatidylglycerophosphate. CDP-diacylglycerol + sn-Glycerol 3-phosphate <=> CMP + Phosphatidylglycerophosphate (R01801, EC 2.7.8.5). Catalysed by CDP-diacylglycerol---glycerol-3-phosphate 3-phosphatidyltransferase: pgsA (SSYRP_v1c05090).
Phosphatidylglycerophosphate => Phosphatidylglycerol. Phosphatidylglycerophosphate + H2O <=> Phosphatidylglycerol + Orthophosphate (R02029, EC 3.1.3.27). Catalysed by phosphatidylglycerophosphatase: yqeG (SSYRP_v1c04320).
Phosphatidylglycerol => Cardiolipin. 2 Phosphatidylglycerol <=> Cardiolipin + Glycerol (R07390, EC 2.7.8.-). Catalysed by cardiolipin synthase A/B: cls (SSYRP_v1c09160).

The pathway described above: Glycerophospholipid metabolism - Spiroplasma syrphidicola
KEGG pathway ssyr00564
Class: Metabolism > Lipid metabolism
